A KEGG organism pathway
Organism: Cinclus cinclus (white-throated dipper) (Eukaryotes > Animals > Birds > Passeriformes)
Projected from a reference pathway through KEGG orthologs, so not all of it need apply to this organism.
Only part of this genome's gene assignments is listed here.

[Reaction sequence 1]
(1) Palmitoyl-CoA => trans-Hexadec-2-enoyl-CoA. Palmitoyl-CoA + FAD <=> trans-Hexadec-2-enoyl-CoA + FADH2 (R01279, EC 1.3.3.6, 1.3.8.7, 1.3.8.8). Catalysed by acyl-CoA oxidase: ACOX3 (134044235), ACOX1 (134051908); acyl-CoA dehydrogenase: ACADM (134046579), 134055734; long-chain-acyl-CoA dehydrogenase: ACADL (134052320).
(2) trans-Hexadec-2-enoyl-CoA <=> (S)-3-Hydroxyhexadecanoyl-CoA. (S)-3-Hydroxyhexadecanoyl-CoA <=> trans-Hexadec-2-enoyl-CoA + H2O (R04738, EC 4.2.1.17). Catalysed by enoyl-CoA hydratase: ECHS1 (134046204); enoyl-CoA hydratase / 3-hydroxyacyl-CoA dehydrogenase / 3,2-trans-enoyl-CoA isomerase: EHHADH (134047852); enoyl-CoA hydratase / long-chain 3-hydroxyacyl-CoA dehydrogenase: HADHA (134041536).
(3) (S)-3-Hydroxyhexadecanoyl-CoA <=> 3-Oxopalmitoyl-CoA. (S)-3-Hydroxyhexadecanoyl-CoA + NAD+ <=> 3-Oxopalmitoyl-CoA + NADH + H+ (R04737, EC 1.1.1.211, 1.1.1.35). Catalysed by 3-hydroxyacyl-CoA dehydrogenase: HADH (134044535); enoyl-CoA hydratase / 3-hydroxyacyl-CoA dehydrogenase / 3,2-trans-enoyl-CoA isomerase: EHHADH; enoyl-CoA hydratase / long-chain 3-hydroxyacyl-CoA dehydrogenase: HADHA.
(4) 3-Oxopalmitoyl-CoA <=> Tetradecanoyl-CoA + Acetyl-CoA. Tetradecanoyl-CoA + Acetyl-CoA <=> CoA + 3-Oxopalmitoyl-CoA (R03991, EC 2.3.1.16). Catalysed by acetyl-CoA acyltransferase 2: ACAA2 (134056395); acetyl-CoA acyltransferase: HADHB (134042356); acetyl-CoA acyltransferase 1: ACAA1 (134051911).
(5) Tetradecanoyl-CoA => trans-Tetradec-2-enoyl-CoA. Tetradecanoyl-CoA + FAD <=> trans-Tetradec-2-enoyl-CoA + FADH2 (R03990, EC 1.3.3.6, 1.3.8.7, 1.3.8.8). Catalysed by acyl-CoA oxidase: ACOX3, ACOX1; acyl-CoA dehydrogenase: ACADM, 134055734; long-chain-acyl-CoA dehydrogenase: ACADL.
(6) trans-Tetradec-2-enoyl-CoA <=> (S)-3-Hydroxytetradecanoyl-CoA. (S)-3-Hydroxytetradecanoyl-CoA <=> trans-Tetradec-2-enoyl-CoA + H2O (R04740, EC 4.2.1.17). Catalysed by enoyl-CoA hydratase: ECHS1; enoyl-CoA hydratase / 3-hydroxyacyl-CoA dehydrogenase / 3,2-trans-enoyl-CoA isomerase: EHHADH; enoyl-CoA hydratase / long-chain 3-hydroxyacyl-CoA dehydrogenase: HADHA.
(7) (S)-3-Hydroxytetradecanoyl-CoA <=> 3-Oxotetradecanoyl-CoA. (S)-3-Hydroxytetradecanoyl-CoA + NAD+ <=> 3-Oxotetradecanoyl-CoA + NADH (R04739, EC 1.1.1.211, 1.1.1.35). Catalysed by 3-hydroxyacyl-CoA dehydrogenase: HADH; enoyl-CoA hydratase / 3-hydroxyacyl-CoA dehydrogenase / 3,2-trans-enoyl-CoA isomerase: EHHADH; enoyl-CoA hydratase / long-chain 3-hydroxyacyl-CoA dehydrogenase: HADHA.
(8) 3-Oxotetradecanoyl-CoA <=> Lauroyl-CoA + Acetyl-CoA. Lauroyl-CoA + Acetyl-CoA <=> CoA + 3-Oxotetradecanoyl-CoA (R03858, EC 2.3.1.16). Catalysed by acetyl-CoA acyltransferase 2: ACAA2; acetyl-CoA acyltransferase: HADHB; acetyl-CoA acyltransferase 1: ACAA1.
(9) Lauroyl-CoA => 2-trans-Dodecenoyl-CoA. Lauroyl-CoA + FAD <=> 2-trans-Dodecenoyl-CoA + FADH2 (R03857, EC 1.3.3.6, 1.3.8.7, 1.3.8.8). Catalysed by acyl-CoA oxidase: ACOX3, ACOX1; acyl-CoA dehydrogenase: ACADM, 134055734; long-chain-acyl-CoA dehydrogenase: ACADL.
(10) 2-trans-Dodecenoyl-CoA <=> (S)-3-Hydroxydodecanoyl-CoA. (S)-3-Hydroxydodecanoyl-CoA <=> 2-trans-Dodecenoyl-CoA + H2O (R04170, EC 4.2.1.17). Catalysed by enoyl-CoA hydratase: ECHS1; enoyl-CoA hydratase / 3-hydroxyacyl-CoA dehydrogenase / 3,2-trans-enoyl-CoA isomerase: EHHADH; enoyl-CoA hydratase / long-chain 3-hydroxyacyl-CoA dehydrogenase: HADHA.
(11) (S)-3-Hydroxydodecanoyl-CoA <=> 3-Oxododecanoyl-CoA. (S)-3-Hydroxydodecanoyl-CoA + NAD+ <=> 3-Oxododecanoyl-CoA + NADH + H+ (R04741, EC 1.1.1.211, 1.1.1.35). Catalysed by 3-hydroxyacyl-CoA dehydrogenase: HADH; enoyl-CoA hydratase / 3-hydroxyacyl-CoA dehydrogenase / 3,2-trans-enoyl-CoA isomerase: EHHADH; enoyl-CoA hydratase / long-chain 3-hydroxyacyl-CoA dehydrogenase: HADHA.
(12) 3-Oxododecanoyl-CoA <=> Decanoyl-CoA + Acetyl-CoA. Decanoyl-CoA + Acetyl-CoA <=> CoA + 3-Oxododecanoyl-CoA (R04742, EC 2.3.1.16). Catalysed by acetyl-CoA acyltransferase 2: ACAA2; acetyl-CoA acyltransferase: HADHB; acetyl-CoA acyltransferase 1: ACAA1.
(13) Decanoyl-CoA => trans-Dec-2-enoyl-CoA. Decanoyl-CoA + FAD <=> trans-Dec-2-enoyl-CoA + FADH2 (R04754, EC 1.3.3.6, 1.3.8.7, 1.3.8.8). Catalysed by acyl-CoA oxidase: ACOX3, ACOX1; acyl-CoA dehydrogenase: ACADM, 134055734; long-chain-acyl-CoA dehydrogenase: ACADL.
(14) trans-Dec-2-enoyl-CoA <=> (S)-Hydroxydecanoyl-CoA. (S)-Hydroxydecanoyl-CoA <=> trans-Dec-2-enoyl-CoA + H2O (R04744, EC 4.2.1.17). Catalysed by enoyl-CoA hydratase: ECHS1; enoyl-CoA hydratase / 3-hydroxyacyl-CoA dehydrogenase / 3,2-trans-enoyl-CoA isomerase: EHHADH; enoyl-CoA hydratase / long-chain 3-hydroxyacyl-CoA dehydrogenase: HADHA.
(15) (S)-Hydroxydecanoyl-CoA <=> 3-Oxodecanoyl-CoA. (S)-Hydroxydecanoyl-CoA + NAD+ <=> 3-Oxodecanoyl-CoA + NADH + H+ (R04743, EC 1.1.1.211, 1.1.1.35). Catalysed by 3-hydroxyacyl-CoA dehydrogenase: HADH; enoyl-CoA hydratase / 3-hydroxyacyl-CoA dehydrogenase / 3,2-trans-enoyl-CoA isomerase: EHHADH; enoyl-CoA hydratase / long-chain 3-hydroxyacyl-CoA dehydrogenase: HADHA.
(16) 3-Oxodecanoyl-CoA <=> Octanoyl-CoA + Acetyl-CoA. Octanoyl-CoA + Acetyl-CoA <=> CoA + 3-Oxodecanoyl-CoA (R03778, EC 2.3.1.16). Catalysed by acetyl-CoA acyltransferase 2: ACAA2; acetyl-CoA acyltransferase: HADHB; acetyl-CoA acyltransferase 1: ACAA1.
(17) Octanoyl-CoA => trans-Oct-2-enoyl-CoA. Octanoyl-CoA + FAD <=> trans-Oct-2-enoyl-CoA + FADH2 (R03777, EC 1.3.3.6, 1.3.8.7, 1.3.8.8). Catalysed by acyl-CoA oxidase: ACOX3, ACOX1; acyl-CoA dehydrogenase: ACADM, 134055734; long-chain-acyl-CoA dehydrogenase: ACADL.
(18) trans-Oct-2-enoyl-CoA <=> (S)-3-Hydroxyoctanoyl-CoA. (S)-3-Hydroxyoctanoyl-CoA <=> trans-Oct-2-enoyl-CoA + H2O (R04746, EC 4.2.1.17). Catalysed by enoyl-CoA hydratase: ECHS1; enoyl-CoA hydratase / 3-hydroxyacyl-CoA dehydrogenase / 3,2-trans-enoyl-CoA isomerase: EHHADH; enoyl-CoA hydratase / long-chain 3-hydroxyacyl-CoA dehydrogenase: HADHA.
(19) (S)-3-Hydroxyoctanoyl-CoA <=> 3-Oxooctanoyl-CoA. (S)-3-Hydroxyoctanoyl-CoA + NAD+ <=> 3-Oxooctanoyl-CoA + NADH + H+ (R04745, EC 1.1.1.211, 1.1.1.35). Catalysed by 3-hydroxyacyl-CoA dehydrogenase: HADH; enoyl-CoA hydratase / 3-hydroxyacyl-CoA dehydrogenase / 3,2-trans-enoyl-CoA isomerase: EHHADH; enoyl-CoA hydratase / long-chain 3-hydroxyacyl-CoA dehydrogenase: HADHA.
(20) 3-Oxooctanoyl-CoA <=> Hexanoyl-CoA + Acetyl-CoA. Hexanoyl-CoA + Acetyl-CoA <=> CoA + 3-Oxooctanoyl-CoA (R04747, EC 2.3.1.16). Catalysed by acetyl-CoA acyltransferase 2: ACAA2; acetyl-CoA acyltransferase: HADHB; acetyl-CoA acyltransferase 1: ACAA1.
(21) Hexanoyl-CoA => trans-Hex-2-enoyl-CoA. Hexanoyl-CoA + FAD <=> trans-Hex-2-enoyl-CoA + FADH2 (R04751, EC 1.3.3.6, 1.3.8.1, 1.3.8.5, 1.3.8.7, 1.3.8.8). Catalysed by acyl-CoA oxidase: ACOX3, ACOX1; butyryl-CoA dehydrogenase: ACADS (134050866); acyl-CoA dehydrogenase: ACADM, 134055734; long-chain-acyl-CoA dehydrogenase: ACADL; short-chain 2-methylacyl-CoA dehydrogenase: ACADSB (134046246).
(22) trans-Hex-2-enoyl-CoA <=> (S)-Hydroxyhexanoyl-CoA. (S)-Hydroxyhexanoyl-CoA <=> trans-Hex-2-enoyl-CoA + H2O (R04749, EC 4.2.1.17). Catalysed by enoyl-CoA hydratase: ECHS1; enoyl-CoA hydratase / 3-hydroxyacyl-CoA dehydrogenase / 3,2-trans-enoyl-CoA isomerase: EHHADH; enoyl-CoA hydratase / long-chain 3-hydroxyacyl-CoA dehydrogenase: HADHA.
(23) (S)-Hydroxyhexanoyl-CoA <=> 3-Oxohexanoyl-CoA. (S)-Hydroxyhexanoyl-CoA + NAD+ <=> 3-Oxohexanoyl-CoA + NADH + H+ (R04748, EC 1.1.1.211, 1.1.1.35). Catalysed by 3-hydroxyacyl-CoA dehydrogenase: HADH; enoyl-CoA hydratase / 3-hydroxyacyl-CoA dehydrogenase / 3,2-trans-enoyl-CoA isomerase: EHHADH; enoyl-CoA hydratase / long-chain 3-hydroxyacyl-CoA dehydrogenase: HADHA.
(24) 3-Oxohexanoyl-CoA <=> Butanoyl-CoA + Acetyl-CoA. Acetyl-CoA + Butanoyl-CoA <=> CoA + 3-Oxohexanoyl-CoA (R01177, EC 2.3.1.16, 2.3.1.9). Catalysed by acetyl-CoA C-acetyltransferase: ACAT2 (134041841), ACAT1 (134057665); acetyl-CoA acyltransferase 2: ACAA2; acetyl-CoA acyltransferase: HADHB; acetyl-CoA acyltransferase 1: ACAA1.
(25) Butanoyl-CoA => Crotonoyl-CoA. Butanoyl-CoA + FAD <=> FADH2 + Crotonoyl-CoA (R01175, EC 1.3.3.6, 1.3.8.1, 1.3.8.7). Catalysed by acyl-CoA oxidase: ACOX3, ACOX1; butyryl-CoA dehydrogenase: ACADS; acyl-CoA dehydrogenase: ACADM, 134055734; short-chain 2-methylacyl-CoA dehydrogenase: ACADSB.
(26) Crotonoyl-CoA <=> (S)-3-Hydroxybutanoyl-CoA. (S)-3-Hydroxybutanoyl-CoA <=> Crotonoyl-CoA + H2O (R03026, EC 4.2.1.17). Catalysed by enoyl-CoA hydratase: ECHS1; enoyl-CoA hydratase / 3-hydroxyacyl-CoA dehydrogenase / 3,2-trans-enoyl-CoA isomerase: EHHADH; enoyl-CoA hydratase / long-chain 3-hydroxyacyl-CoA dehydrogenase: HADHA.
(27) (S)-3-Hydroxybutanoyl-CoA <=> Acetoacetyl-CoA. (S)-3-Hydroxybutanoyl-CoA + NAD+ <=> Acetoacetyl-CoA + NADH + H+ (R01975, EC 1.1.1.35). Catalysed by 3-hydroxyacyl-CoA dehydrogenase: HADH; enoyl-CoA hydratase / 3-hydroxyacyl-CoA dehydrogenase / 3,2-trans-enoyl-CoA isomerase: EHHADH.
(28) Acetoacetyl-CoA <=> Acetyl-CoA. 2 Acetyl-CoA <=> CoA + Acetoacetyl-CoA (R00238, EC 2.3.1.16, 2.3.1.9). Catalysed by acetyl-CoA C-acetyltransferase: ACAT2, ACAT1; acetyl-CoA acyltransferase 2: ACAA2; acetyl-CoA acyltransferase: HADHB; acetyl-CoA acyltransferase 1: ACAA1.

[Further reactions]
  Hexadecanoic acid <=> Palmitoyl-CoA. ATP + Hexadecanoic acid + CoA <=> AMP + Palmitoyl-CoA + Diphosphate (R01280, EC 6.2.1.3). Catalysed by long-chain-fatty-acid---CoA ligase: ACSL1 (134044371), ACSL5 (134045897), ACSL3 (134047752), ACSL6 (134049542), ACSL4 (134050256); long-chain-fatty-acid---CoA ligase: ACSBG1 (134048966), ACSBG2 (134054320).
  L-Palmitoylcarnitine => Palmitoyl-CoA. Palmitoyl-CoA + L-Carnitine <=> CoA + L-Palmitoylcarnitine (R01923, EC 2.3.1.21). Catalysed by carnitine O-palmitoyltransferase 1, liver isoform: CPT1A (134045027); carnitine O-palmitoyltransferase 2: CPT2 (134046760); carnitine O-palmitoyltransferase 1, muscle isoform: CPT1B (134043837).
  Glutaryl-CoA => Crotonoyl-CoA. Glutaryl-CoA + FAD <=> FADH2 + Crotonoyl-CoA + CO2 (R02487, EC 1.3.8.6). Catalysed by glutaryl-CoA dehydrogenase: GCDH (134055405).
  cis,cis-3,6-Dodecadienoyl-CoA <=> trans,cis-Lauro-2,6-dienoyl-CoA (R04756, EC 5.3.3.8). Catalysed by enoyl-CoA hydratase / 3-hydroxyacyl-CoA dehydrogenase / 3,2-trans-enoyl-CoA isomerase: EHHADH; Delta3-Delta2-enoyl-CoA isomerase: ECI1 (134050575); Delta3-Delta2-enoyl-CoA isomerase: ECI2 (134047817).
  Primary alcohol <=> Aldehyde. Primary alcohol + NAD+ <=> Aldehyde + NADH + H+ (R00623, EC 1.1.1.1). Catalysed by S-(hydroxymethyl)glutathione dehydrogenase / alcohol dehydrogenase: 134044564; alcohol dehydrogenase 1/7: 134044561, 134044562, 134044563.
  Aldehyde <=> Fatty acid. Aldehyde + NAD+ + H2O <=> Fatty acid + NADH + H+ (R00631, EC 1.2.1.3). Catalysed by aldehyde dehydrogenase (NAD+): ALDH2 (134051139), 134052421, 134052422, ALDH16A1 (134056081); aldehyde dehydrogenase family 9 member A1: ALDH9A1 (134046691); aldehyde dehydrogenase family 7 member A1: ALDH7A1 (134056343).
  Fatty acid => omega-Hydroxy fatty acid. Fatty acid + Oxygen + [Reduced NADPH---hemoprotein reductase] <=> omega-Hydroxy fatty acid + [Oxidized NADPH---hemoprotein reductase] + H2O (R01348, EC 1.14.14.80). Catalysed by long-chain fatty acid omega-monooxygenase: 134044031.

This pathway is Fatty acid degradation - Cinclus cinclus (white-throated dipper).
KEGG pathway ccic00071
Class: Metabolism > Lipid metabolism

[Modules complete in this genome]
  beta-Oxidation, acyl-CoA synthesis (M00086)
  beta-Oxidation (M00087)
